Tetrahydrofolate interconversion in Sinobacterium caligoides

Class: One-carbon metabolism. Proteins placed by automatic annotation (unreviewed entries).

Member: glycine hydroxymethyltransferase (EC 2.1.2.1). Genes: glyA (EDC56_2077, A0A3N2DPA6)
  (6R)-5,10-methylene-5,6,7,8-tetrahydrofolate + glycine + H2O = (6S)-5,6,7,8-tetrahydrofolate + L-serine [RHEA:15481]
Member: methylenetetrahydrofolate reductase (NADH) (EC 1.5.1.54); methylenetetrahydrofolate reductase [NAD(P)H] (EC 1.5.1.20). Genes: EDC56_3154 (A0A3N2DHP9)
  (6S)-5-methyl-5,6,7,8-tetrahydrofolate + NAD(+) = (6R)-5,10-methylene-5,6,7,8-tetrahydrofolate + NADH + H(+) [RHEA:19821]
Member: methenyltetrahydrofolate cyclohydrolase (EC 3.5.4.9); methylenetetrahydrofolate dehydrogenase (NADP(+)) (EC 1.5.1.5). Genes: folD (EDC56_0166, A0A3N2DXU4)
  (6R)-5,10-methenyltetrahydrofolate + H2O = (6R)-10-formyltetrahydrofolate + H(+) [RHEA:23700]
  (6R)-5,10-methylene-5,6,7,8-tetrahydrofolate + NADP(+) = (6R)-5,10-methenyltetrahydrofolate + NADPH [RHEA:22812]
Other members. Genes: EDC56_0315 (A0A3N2DYQ3)
